Clusters of the STRING functional association network
Organism: Nicotiana tabacum

Mixed, incl. Basic leucine zipper 8/43, and RING finger protein Unkempt-like: LOC107783938, LOC107800571, LOC107815541, LOC107823205, LOC107825434
Mixed, incl. Procambium histogenesis, and Nodulation: NtBBF3, LOC107765735, LOC107788741, LOC107792059, LOC107797005, LOC107798089, LOC107802463, LOC107811397, LOC107817016, LOC107819382, LOC107830415, NtERF#193
Mixed, incl. Nodulation, and Dof domain, zinc finger: LOC107792059, LOC107797005, LOC107802463, LOC107811397, LOC107830415, NtERF#193
Mixed, incl. Procambium histogenesis, and Basic leucine zipper 8/43: NtBBF3, LOC107765735, LOC107788741, LOC107798089, LOC107817016, LOC107819382
Mixed, incl. Basic leucine zipper 8/43, and Positive regulation of cellular response to heat: LOC107778152, LOC107778506, LOC107779064, LOC107795184, LOC107804149, LOC107813611
Mixed, incl. Nodulation, and Myb family transcription factor MPH1/MOF1: LOC107775256, LOC107778338, LOC107783134, LOC107787963, LOC107808006
Mixed, incl. Cadmium-induced protein AS8-like, and Negative regulation of gene silencing by RNA: LOC107778326, LOC107778909, LOC107780160, LOC107782980, LOC107783552, LOC107783924, LOC107796949, LOC107798916, LOC107803338, LOC107812060, LOC107814784, LOC107814812, LOC107818199, LOC107828273, LOC107832657, LOC107832658
Mixed, incl. Negative regulation of gene silencing by RNA, and Plant zinc cluster domain: LOC107778909, LOC107782980, LOC107783552, LOC107796949, LOC107798916, LOC107803338, LOC107812060, LOC107814812, LOC107832657, LOC107832658
Mixed, incl. Vicilin, N-terminal, and Negative regulation of gene silencing by RNA: LOC107783552, LOC107796949, LOC107803338, LOC107814812, LOC107832657
Mixed, incl. Negative regulation of gene silencing by RNA, and Plant zinc cluster domain: LOC107778909, LOC107782980, LOC107798916, LOC107812060, LOC107832658
Myb family transcription factor MPH1/MOF1, and Ethylene-responsive transcription factor: LOC107773885, LOC107800241, LOC107804504, LOC107810152, LOC107810926, LOC107822552
Mixed, incl. Thylakoid membrane protein Ssl2009-like, and Tetraspanin/Peripherin: LOC107769080, LOC107784910, LOC107796567, LOC107798071, LOC107815654
Mixed, incl. DNA-binding domain in plant proteins such as APETALA2 and EREBPs, and Translocase of chloroplast Toc86/159: LOC107759097, LOC107761245, LOC107762262, LOC107770254, LOC107770560, LOC107770559, LOC107771096, LOC107773667, LOC107775871, LOC107776821, LOC107778240, LOC107781775, LOC107785980, LOC107788604, LOC107788964, LOC107790152, LOC107791792, LOC107792946, LOC107794123, LOC107794326, LOC107796586, LOC107800205, LOC107801639, LOC107801649, LOC107804295, LOC107805279, LOC107805493, LOC107805905, LOC107807748, LOC107808166, LOC107808163, LOC107813530, LOC107813789, LOC107815170, LOC107818319, LOC107818896, LOC107820879, LOC107821246, LOC107822488, LOC107825035, LOC107826136, LOC107827719, LOC107829199, LOC107829580
Mixed, incl. Xylanase inhibitor C-terminal, and Translocase of chloroplast Toc86/159: LOC107761245, LOC107762262, LOC107770254, LOC107770560, LOC107770559, LOC107771096, LOC107773667, LOC107775871, LOC107776821, LOC107781775, LOC107785980, LOC107788604, LOC107788964, LOC107791792, LOC107792946, LOC107794123, LOC107794326, LOC107796586, LOC107800205, LOC107801639, LOC107801649, LOC107804295, LOC107805279, LOC107805905, LOC107807748, LOC107808166, LOC107808163, LOC107813530, LOC107815170, LOC107818319, LOC107818896, LOC107820879, LOC107821246, LOC107822488, LOC107825035, LOC107826136, LOC107827719, LOC107829199, LOC107829580
Mostly uncharacterized, incl. Translocase of chloroplast Toc86/159, and Dehydration-responsive element-binding protein 1A-I: LOC107761245, LOC107762262, LOC107770254, LOC107770560, LOC107770559, LOC107773667, LOC107775871, LOC107776821, LOC107781775, LOC107785980, LOC107788604, LOC107791792, LOC107792946, LOC107794123, LOC107794326, LOC107796586, LOC107800205, LOC107801639, LOC107801649, LOC107805905, LOC107807748, LOC107808166, LOC107808163, LOC107813530, LOC107818896, LOC107820879, LOC107821246, LOC107822488, LOC107829199, LOC107829580
Mixed, incl. Translocase of chloroplast Toc86/159, and Dehydration-responsive element-binding protein 1A-I: LOC107761245, LOC107762262, LOC107770254, LOC107770560, LOC107770559, LOC107775871, LOC107776821, LOC107781775, LOC107785980, LOC107788604, LOC107791792, LOC107792946, LOC107794123, LOC107794326, LOC107796586, LOC107800205, LOC107801639, LOC107801649, LOC107805905, LOC107808166, LOC107808163, LOC107813530, LOC107820879, LOC107829199, LOC107829580
Mixed, incl. Translocase of chloroplast Toc86/159, and Dehydration-responsive element-binding protein 1A-I: LOC107761245, LOC107762262, LOC107770560, LOC107770559, LOC107775871, LOC107776821, LOC107781775, LOC107788604, LOC107791792, LOC107792946, LOC107794123, LOC107796586, LOC107801639, LOC107801649, LOC107805905, LOC107808166, LOC107808163, LOC107813530, LOC107829199, LOC107829580
Mostly uncharacterized, incl. Translocase of chloroplast Toc86/159, and Transcription factor LUX/BOA-like: LOC107761245, LOC107762262, LOC107770560, LOC107770559, LOC107775871, LOC107776821, LOC107781775, LOC107788604, LOC107801639, LOC107801649, LOC107808163, LOC107813530
Mixed, incl. Translocase of chloroplast Toc86/159, and Response to ozone: LOC107761245, LOC107770559, LOC107775871, LOC107788604, LOC107801639
Mixed, incl. Translocase of chloroplast 159/132, membrane anchor domain, and Dehydration-responsive element-binding protein 1A-I: LOC107791792, LOC107792946, LOC107796586, LOC107805905, LOC107808166
Mixed, incl. Dehydration-responsive element-binding protein 1A-I, and SRC2/BAP, C2 domain: LOC107770254, LOC107785980, LOC107794326, LOC107800205, LOC107820879
MYB-CC type transfactor, LHEQLE motif, and Myb family transcription factor MPH1/MOF1: LOC107804295, LOC107815170, LOC107818319, LOC107825035, LOC107827719
Mixed, incl. SAP30, C-terminal domain superfamily, and MYB-CC type transfactor, LHEQLE motif: LOC107759097, LOC107778240, LOC107790152, LOC107805493, LOC107813789
Myb family transcription factor MPH1/MOF1, and Prenylated rab acceptor PRA1: LOC107782615, LOC107796592, LOC107797892, LOC107802298, LOC107805305, LOC107820624
Ethylene-responsive transcription factor, and Cellular response to water deprivation: LOC107763775, LOC107767545, LOC107767936, LOC107767937, LOC107769441, LOC107770642, LOC107772052, LOC107774194, LOC107778438, LOC107791128, LOC107793096, LOC107795636, LOC107797398, LOC107800127, LOC107802087, LOC107802085, LOC107803252, LOC107803778, LOC107803862, LOC107803794, LOC107803786, LOC107806768, LOC107808466, LOC107811446, LOC107811562, LOC107815815, LOC107816777, LOC107818950, LOC107820275, LOC107823763, LOC107825487, LOC107827627, LOC107828850, LOC107829205, LOC107832371, LOC107832669, LOC107814513, ERF115
Ethylene-responsive transcription factor, and Cellular response to water deprivation: LOC107763775, LOC107767545, LOC107767936, LOC107767937, LOC107769441, LOC107774194, LOC107778438, LOC107791128, LOC107797398, LOC107800127, LOC107802087, LOC107802085, LOC107803252, LOC107803778, LOC107803862, LOC107803794, LOC107803786, LOC107806768, LOC107808466, LOC107811562, LOC107815815, LOC107816777, LOC107818950, LOC107820275, LOC107825487, LOC107827627, LOC107828850, LOC107829205, ERF115
Ethylene-responsive transcription factor, and Cellular response to water deprivation: LOC107763775, LOC107767545, LOC107767936, LOC107767937, LOC107769441, LOC107774194, LOC107778438, LOC107791128, LOC107797398, LOC107802087, LOC107803252, LOC107803778, LOC107803862, LOC107803786, LOC107808466, LOC107811562, LOC107815815, LOC107816777, LOC107820275, LOC107825487, LOC107827627, LOC107828850, LOC107829205, ERF115
Ethylene-responsive transcription factor, and Cellular response to water deprivation: LOC107763775, LOC107767545, LOC107767936, LOC107778438, LOC107791128, LOC107797398, LOC107802087, LOC107803252, LOC107803778, LOC107803786, LOC107808466, LOC107811562, LOC107815815, LOC107816777, LOC107827627, LOC107828850, LOC107829205, ERF115
Ethylene-responsive transcription factor, and Cellular response to water deprivation: LOC107767545, LOC107767936, LOC107791128, LOC107803252, LOC107803778, LOC107808466, LOC107811562, LOC107815815, LOC107816777, LOC107827627, LOC107829205, ERF115
Cellular response to water deprivation, and Ethylene-responsive transcription factor: LOC107767545, LOC107767936, LOC107791128, LOC107808466, LOC107816777, LOC107829205
Mixed, incl. Immune effector process, and Ethylene-responsive transcription factor: LOC107763775, LOC107778438, LOC107797398, LOC107802087, LOC107803786, LOC107828850
Mixed, incl. Immune effector process, and Cellular response to water deprivation: LOC107767937, LOC107769441, LOC107774194, LOC107803862, LOC107820275, LOC107825487
Maintenance of dormancy, and DNA binding domain: LOC107795636, LOC107811446, LOC107823763, LOC107832371, LOC107832669
Mixed, incl. Basic leucine zipper 8/43, and RING finger protein Unkempt-like: LOC107770678, LOC107790518, LOC107803773, LOC107811706, LOC107812954, ERF5
Small-subunit processome: LOC107764143, LOC107765719, LOC107769830, LOC107775574, LOC107776371, LOC107779177, LOC107782057, LOC107783659, LOC107787741, LOC107788226, LOC107788842, LOC107790763, LOC107791487, LOC107793214, LOC107793828, LOC107794332, LOC107810614, LOC107811299, LOC107822100, LOC107827900, LOC107830027
Mixed, incl. Expansin, and Translocase of chloroplast 159/132, membrane anchor domain: LOC107761200, LOC107765060, LOC107765424, LOC107770250, LOC107771369, LOC107772453, LOC107773144, LOC107775687, LOC107776957, LOC107778836, LOC107785757, LOC107787918, LOC107788089, LOC107788230, LOC107788794, LOC107794226, LOC107801068, LOC107802017, LOC107802364, LOC107802488, LOC107804642, LOC107805644, LOC107805808, LOC107808867, LOC107810403, LOC107810632, LOC107812034, LOC107812998, LOC107813104, LOC107816945, LOC107818570, LOC107820920, LOC107824308, LOC107824646, LOC107824805, LOC107825643, LOC107826704, LOC107827019, LOC107829873
Mixed, incl. Small-subunit processome, Utp12, and t-UTP complex: LOC107764143, LOC107765719, LOC107769830, LOC107775574, LOC107788226, LOC107790763, LOC107793214, LOC107793828, LOC107794332, LOC107811299, LOC107822100
Mixed, incl. Expansin, and Translocase of chloroplast 159/132, membrane anchor domain: LOC107761200, LOC107765060, LOC107765424, LOC107770250, LOC107772453, LOC107773144, LOC107775687, LOC107776957, LOC107785757, LOC107787918, LOC107788089, LOC107788230, LOC107788794, LOC107801068, LOC107802364, LOC107802488, LOC107804642, LOC107805808, LOC107808867, LOC107810403, LOC107810632, LOC107812034, LOC107813104, LOC107816945, LOC107818570, LOC107820920, LOC107824308, LOC107824646, LOC107824805, LOC107825643, LOC107826704, LOC107829873
Mixed, incl. Translocase of chloroplast 159/132, membrane anchor domain, and Expansin: LOC107761200, LOC107765060, LOC107765424, LOC107772453, LOC107785757, LOC107787918, LOC107788089, LOC107788794, LOC107801068, LOC107802488, LOC107805808, LOC107810403, LOC107810632, LOC107812034, LOC107816945, LOC107820920, LOC107824308, LOC107824805, LOC107825643, LOC107826704, LOC107829873
Mixed, incl. Translocase of chloroplast 159/132, membrane anchor domain, and Regulation of floral organ abscission: LOC107761200, LOC107772453, LOC107785757, LOC107787918, LOC107788794, LOC107801068, LOC107805808, LOC107810403, LOC107812034, LOC107820920, LOC107824308, LOC107825643
